Pathway: Phosphatidylinositol signaling system - Trematomus bernacchii (emerald rockcod)
KEGG pathway tben04070
Organism: Trematomus bernacchii (emerald rockcod) (Eukaryotes > Animals > Fishes > other Teleostei)
Genes are placed on KEGG's reference pathway by orthology. The organism may not use every step.
Class: Environmental Information Processing > Signal transduction

## Reactions
1D-myo-Inositol 3-phosphate => myo-Inositol. 1D-myo-Inositol 3-phosphate + H2O <=> myo-Inositol + Orthophosphate (R01187, EC 3.1.3.25). Catalysed by myo-inositol-1(or 4)-monophosphatase: impa1 (117469453), 117485060, 117485074, 117498028, 117498386.
myo-Inositol + CDP-diacylglycerol => 1-Phosphatidyl-D-myo-inositol. CDP-diacylglycerol + myo-Inositol <=> CMP + 1-Phosphatidyl-D-myo-inositol (R01802, EC 2.7.8.11). Catalysed by CDP-diacylglycerol--inositol 3-phosphatidyltransferase: cdipt (117492276).
1-Phosphatidyl-D-myo-inositol => 1,2-Diacyl-sn-glycerol + Inositol 1-phosphate. 1-Phosphatidyl-D-myo-inositol + H2O <=> Inositol 1-phosphate + 1,2-Diacyl-sn-glycerol (R03332, EC 3.1.4.11). Catalysed by phosphatidylinositol phospholipase C, gamma-1: plcg1 (117479579), 117495768; phosphatidylinositol phospholipase C, delta: 117473330, 117485660, 117488332, plcd3a (117493297), plcd1a (117495026), 117498928; phosphatidylinositol phospholipase C, beta: plcb2 (117478554), 117487187, plcb3 (117487814), 117498340, plcb1l (117498362); phosphatidylinositol phospholipase C, gamma-2: plcg2 (117484411); phosphatidylinositol phospholipase C, epsilon: plce1 (117473657); phosphatidylinositol phospholipase C, zeta: 117495003.
Inositol 1-phosphate => myo-Inositol. Inositol 1-phosphate + H2O <=> myo-Inositol + Orthophosphate (R01185, EC 3.1.3.25). Catalysed by myo-inositol-1(or 4)-monophosphatase: impa1, 117485060, 117485074, 117498028, 117498386.
1,2-Diacyl-sn-glycerol => Phosphatidate. ATP + 1,2-Diacyl-sn-glycerol <=> ADP + Phosphatidate (R02240, EC 2.7.1.107). Catalysed by diacylglycerol kinase (ATP): 117475728, dgkza (117477444), dgke (117481650), 117482571, dgki (117485017), dgkaa (117487498), dgkab (117489792), dgkg (117495311), dgkh (117496059), 117496603, dgkb (117500504).
Phosphatidate => CDP-diacylglycerol. CTP + Phosphatidate <=> Diphosphate + CDP-diacylglycerol (R01799, EC 2.7.7.41). Catalysed by phosphatidate cytidylyltransferase: cds1 (117472704), 117496786, cds2 (117496921).
1-Phosphatidyl-D-myo-inositol => 1-Phosphatidyl-1D-myo-inositol 4-phosphate. ATP + 1-Phosphatidyl-D-myo-inositol <=> ADP + 1-Phosphatidyl-1D-myo-inositol 4-phosphate (R03361, EC 2.7.1.67). Catalysed by phosphatidylinositol 4-kinase A: pi4kab (117472422), pi4kaa (117476364); phosphatidylinositol 4-kinase type 2: pi4k2a (117474594), pi4k2b (117482552); phosphatidylinositol 4-kinase B: pi4kb (117470617), 117482785.
1-Phosphatidyl-1D-myo-inositol 4-phosphate => 1-Phosphatidyl-D-myo-inositol 4,5-bisphosphate. ATP + 1-Phosphatidyl-1D-myo-inositol 4-phosphate <=> ADP + 1-Phosphatidyl-D-myo-inositol 4,5-bisphosphate (R03469, EC 2.7.1.68). Catalysed by 1-phosphatidylinositol-4-phosphate 5-kinase: 117476062, 117477729, pip5k1ba (117478991), 117480370, 117488315, pip5k1ca (117496007).
1-Phosphatidyl-D-myo-inositol 4,5-bisphosphate => D-myo-Inositol 1,4,5-trisphosphate + 1,2-Diacyl-sn-glycerol. 1-Phosphatidyl-D-myo-inositol 4,5-bisphosphate + H2O <=> D-myo-Inositol 1,4,5-trisphosphate + 1,2-Diacyl-sn-glycerol (R03435, EC 3.1.4.11). Catalysed by phosphatidylinositol phospholipase C, gamma-1: plcg1, 117495768; phosphatidylinositol phospholipase C, delta: 117473330, 117485660, 117488332, plcd3a, plcd1a, 117498928; phosphatidylinositol phospholipase C, beta: plcb2, 117487187, plcb3, 117498340, plcb1l; phosphatidylinositol phospholipase C, gamma-2: plcg2; phosphatidylinositol phospholipase C, epsilon: plce1; phosphatidylinositol phospholipase C, zeta: 117495003.
D-myo-Inositol 1,4,5-trisphosphate => 1D-myo-Inositol 1,4-bisphosphate. D-myo-Inositol 1,4,5-trisphosphate + H2O <=> 1D-myo-Inositol 1,4-bisphosphate + Orthophosphate (R03394, EC 3.1.3.56). Catalysed by inositol polyphosphate 5-phosphatase INPP5A: inpp5a (117475901), inpp5l (117496888).
1D-myo-Inositol 1,4-bisphosphate => myo-Inositol 4-phosphate. 1D-myo-Inositol 1,3,4-trisphosphate + H2O <=> D-myo-Inositol 3,4-bisphosphate + Orthophosphate (R03427, EC 3.1.3.57). Catalysed by inositol polyphosphate 1-phosphatase: inpp1 (117489785).
myo-Inositol 4-phosphate => myo-Inositol. myo-Inositol 4-phosphate + H2O <=> myo-Inositol + Orthophosphate (R01186, EC 3.1.3.25). Catalysed by myo-inositol-1(or 4)-monophosphatase: impa1, 117485060, 117485074, 117498028, 117498386.
D-myo-Inositol 1,4,5-trisphosphate => 1D-myo-Inositol 1,3,4,5-tetrakisphosphate. ATP + D-myo-Inositol 1,4,5-trisphosphate <=> ADP + 1D-myo-Inositol 1,3,4,5-tetrakisphosphate (R03433, EC 2.7.1.127). Catalysed by 1D-myo-inositol-triphosphate 3-kinase: itpkcb (117470528), si:ch73-22a13.3 (117488296), itpka (117495098), itpkb (117498395).
1D-myo-Inositol 1,3,4,5-tetrakisphosphate => 1D-myo-Inositol 1,3,4-trisphosphate. 1D-myo-Inositol 1,3,4,5-tetrakisphosphate + H2O <=> 1D-myo-Inositol 1,3,4-trisphosphate + Orthophosphate (R03430, EC 3.1.3.56). Catalysed by inositol polyphosphate 5-phosphatase INPP5A: inpp5a, inpp5l.
1D-myo-Inositol 1,3,4-trisphosphate => D-myo-Inositol 3,4-bisphosphate. 1D-myo-Inositol 1,4-bisphosphate + H2O <=> myo-Inositol 4-phosphate + Orthophosphate (R03393, EC 3.1.3.57). Catalysed by inositol polyphosphate 1-phosphatase: inpp1.
1D-myo-Inositol 1,3,4-trisphosphate => 1D-myo-Inositol 1,3,4,6-tetrakisphosphate. ATP + 1D-myo-Inositol 1,3,4-trisphosphate <=> ADP + 1D-myo-Inositol 1,3,4,6-tetrakisphosphate (R03429, EC 2.7.1.159). Catalysed by inositol-1,3,4-trisphosphate 5/6-kinase / inositol-tetrakisphosphate 1-kinase: 117470023, itpk1b (117477794).
1D-myo-Inositol 1,3,4,6-tetrakisphosphate => 1D-myo-Inositol 1,3,4,5,6-pentakisphosphate. ATP + 1D-myo-Inositol 1,3,4,6-tetrakisphosphate <=> ADP + 1D-myo-Inositol 1,3,4,5,6-pentakisphosphate (R03478, EC 2.7.1.140). Catalysed by inositol-polyphosphate multikinase: ipmkb (117473488).
1D-myo-Inositol 1,3,4,5,6-pentakisphosphate => Phytic acid. Phytic acid + ADP <=> 1D-myo-Inositol 1,3,4,5,6-pentakisphosphate + ATP (R05202, EC 2.7.1.158). Catalysed by inositol-pentakisphosphate 2-kinase: ippk (117489427).
Phytic acid => 1-Diphosinositol pentakisphosphate. ATP + Phytic acid <=> ADP + 1-Diphosinositol pentakisphosphate (R05799, EC 2.7.4.24). Catalysed by inositol-hexakisphosphate/diphosphoinositol-pentakisphosphate 1-kinase: ppip5k1a (117471326), ppip5k1b (117497232).
1-Diphosinositol pentakisphosphate => 1D-myo-Inositol 1,5-bis(diphosphate) 2,3,4,6-tetrakisphosphate. ATP + 1-Diphosinositol pentakisphosphate <=> ADP + 1D-myo-Inositol 1,5-bis(diphosphate) 2,3,4,6-tetrakisphosphate (R10548, EC 2.7.4.21). Catalysed by inositol-hexakisphosphate 5-kinase: 117475478, ip6k2b (117489485), ip6k1 (117497852).
Phytic acid => 5-PP-InsP5. ATP + Phytic acid <=> ADP + 5-PP-InsP5 (R09087, EC 2.7.4.21). Catalysed by inositol-hexakisphosphate 5-kinase: 117475478, ip6k2b, ip6k1.
5-PP-InsP5 => 1D-myo-Inositol 1,5-bis(diphosphate) 2,3,4,6-tetrakisphosphate. ATP + 5-PP-InsP5 <=> ADP + 1D-myo-Inositol 1,5-bis(diphosphate) 2,3,4,6-tetrakisphosphate (R08964, EC 2.7.4.24). Catalysed by inositol-hexakisphosphate/diphosphoinositol-pentakisphosphate 1-kinase: ppip5k1a, ppip5k1b.
1D-myo-Inositol 1,3,4-trisphosphate => D-myo-Inositol 1,3-bisphosphate. 1D-myo-Inositol 1,3,4-trisphosphate + H2O <=> D-myo-Inositol 1,3-bisphosphate + Orthophosphate (R10950, EC 3.1.3.66). Catalysed by inositol polyphosphate-4-phosphatase: 117469816, 117477417, inpp4aa (117481311), inpp4b (117481701).
D-myo-Inositol 1,3-bisphosphate => Inositol 1-phosphate. D-myo-Inositol 1,3-bisphosphate + H2O <=> Inositol 1-phosphate + Orthophosphate (R03330, EC 3.1.3.64). Catalysed by myotubularin: 117497584, 117497599.
1D-myo-Inositol 1,3,4,5-tetrakisphosphate => 1D-myo-Inositol 1,3,4,5,6-pentakisphosphate. ATP + 1D-myo-Inositol 1,3,4,5-tetrakisphosphate <=> ADP + 1D-myo-Inositol 1,3,4,5,6-pentakisphosphate (R10953, EC 2.7.1.151). Catalysed by inositol-polyphosphate multikinase: ipmkb.
D-myo-Inositol 1,4,5-trisphosphate => 1D-myo-Inositol 1,4,5,6-tetrakisphosphate. ATP + D-myo-Inositol 1,4,5-trisphosphate <=> ADP + 1D-myo-Inositol 1,4,5,6-tetrakisphosphate (R05800, EC 2.7.1.151). Catalysed by inositol-polyphosphate multikinase: ipmkb.
1D-myo-Inositol 1,4,5,6-tetrakisphosphate => 1D-myo-Inositol 1,3,4,5,6-pentakisphosphate. ATP + 1D-myo-Inositol 1,4,5,6-tetrakisphosphate <=> ADP + 1D-myo-Inositol 1,3,4,5,6-pentakisphosphate (R05801, EC 2.7.1.151). Catalysed by inositol-polyphosphate multikinase: ipmkb.
1-Phosphatidyl-D-myo-inositol 4,5-bisphosphate => 1-Phosphatidyl-1D-myo-inositol 4-phosphate. 1-Phosphatidyl-D-myo-inositol 4,5-bisphosphate + H2O <=> 1-Phosphatidyl-1D-myo-inositol 4-phosphate + Orthophosphate (R04404, EC 3.1.3.36). Catalysed by inositol polyphosphate 5-phosphatase INPP5B/F: ocrl (117488094), inpp5b (117500544); inositol polyphosphate 5-phosphatase INPP5E: inpp5e (117472764); synaptojanin: synj1 (117490804).
1-Phosphatidyl-1D-myo-inositol 4-phosphate => 1-Phosphatidyl-1D-myo-inositol 3,4-bisphosphate. ATP + 1-Phosphatidyl-1D-myo-inositol 4-phosphate <=> ADP + 1-Phosphatidyl-1D-myo-inositol 3,4-bisphosphate (R05795, EC 2.7.1.154). Catalysed by phosphatidylinositol-4-phosphate 3-kinase: 117471970, pik3c2g (117494965), pik3c2a (117497327); phosphoinositide-3-kinase regulatory subunit alpha/beta/delta: 117472990, pik3r1 (117476544), 117488414, pik3r2 (117488755), 117495470, 117496245.
1-Phosphatidyl-1D-myo-inositol 3,4-bisphosphate => 1-Phosphatidyl-1D-myo-inositol 3-phosphate. D-myo-Inositol 3,4-bisphosphate + H2O <=> 1D-myo-Inositol 3-phosphate + Orthophosphate (R04372, EC 3.1.3.66). Catalysed by inositol polyphosphate-4-phosphatase: 117469816, 117477417, inpp4aa, inpp4b.
1-Phosphatidyl-1D-myo-inositol 3-phosphate => 1-Phosphatidyl-D-myo-inositol. 1-Phosphatidyl-1D-myo-inositol 3-phosphate + H2O <=> 1-Phosphatidyl-D-myo-inositol + Orthophosphate (R03363, EC 3.1.3.64, 3.1.3.67). Catalysed by myotubularin: 117497584, 117497599; phosphatidylinositol-3,4,5-trisphosphate 3-phosphatase and dual-specificity protein phosphatase PTEN: 117468664, 117499934.
1-Phosphatidyl-D-myo-inositol => 1-Phosphatidyl-1D-myo-inositol 3-phosphate. ATP + 1-Phosphatidyl-D-myo-inositol <=> ADP + 1-Phosphatidyl-1D-myo-inositol 3-phosphate (R03362, EC 2.7.1.137, 2.7.1.154). Catalysed by phosphatidylinositol 3-kinase: pik3c3 (117498013); phosphatidylinositol-4-phosphate 3-kinase: 117471970, pik3c2g, pik3c2a; phosphoinositide-3-kinase regulatory subunit alpha/beta/delta: 117472990, pik3r1, 117488414, pik3r2, 117495470, 117496245.
1-Phosphatidyl-1D-myo-inositol 3-phosphate => 1-Phosphatidyl-1D-myo-inositol 3,5-bisphosphate. ATP + 1-Phosphatidyl-1D-myo-inositol 3-phosphate <=> ADP + 1-Phosphatidyl-1D-myo-inositol 3,5-bisphosphate (R05802, EC 2.7.1.150). Catalysed by 1-phosphatidylinositol-3-phosphate 5-kinase: pikfyve (117495293).
1-Phosphatidyl-1D-myo-inositol 3,5-bisphosphate => 1-Phosphatidyl-1D-myo-inositol 5-phosphate. 1-Phosphatidyl-1D-myo-inositol 3,5-bisphosphate + H2O <=> 1-Phosphatidyl-1D-myo-inositol 5-phosphate + Orthophosphate (R10928, EC 3.1.3.95). Catalysed by myotubularin: 117497584, 117497599; myotubularin-related protein 1/2: mtmr2 (117469626), mtmr1a (117497591); myotubularin-related protein 3/4: mtmr4 (117468505), mtmr3 (117484803); myotubularin-related protein 6/7/8: mtmr7b (117474910), mtmr7a (117475266), mtmr6 (117484077); myotubularin-related protein 14: mtmr14 (117493111).
1-Phosphatidyl-1D-myo-inositol 5-phosphate => 1-Phosphatidyl-D-myo-inositol 4,5-bisphosphate. ATP + 1-Phosphatidyl-1D-myo-inositol 5-phosphate <=> ADP + 1-Phosphatidyl-D-myo-inositol 4,5-bisphosphate (R05803, EC 2.7.1.149). Catalysed by 1-phosphatidylinositol-5-phosphate 4-kinase: 117482794, pip4k2ca (117483548), pip4k2aa (117483996), 117489765.
1-Phosphatidyl-D-myo-inositol 4,5-bisphosphate => Phosphatidylinositol-3,4,5-trisphosphate. ATP + 1-Phosphatidyl-D-myo-inositol 4,5-bisphosphate <=> ADP + Phosphatidylinositol-3,4,5-trisphosphate (R04545, EC 2.7.1.153). Catalysed by phosphatidylinositol-4,5-bisphosphate 3-kinase catalytic subunit alpha/beta/delta: pik3cb (117470004), 117475878, 117488737, pik3cd (117494257), pik3ca (117495884); phosphoinositide-3-kinase regulatory subunit alpha/beta/delta: 117472990, pik3r1, 117488414, pik3r2, 117495470, 117496245.
Phosphatidylinositol-3,4,5-trisphosphate => 1-Phosphatidyl-D-myo-inositol 4,5-bisphosphate. Phosphatidylinositol-3,4,5-trisphosphate + H2O <=> 1-Phosphatidyl-D-myo-inositol 4,5-bisphosphate + Orthophosphate (R04513, EC 3.1.3.67). Catalysed by phosphatidylinositol-3,4,5-trisphosphate 3-phosphatase and dual-specificity protein phosphatase PTEN: 117468664, 117499934.
1-Phosphatidyl-D-myo-inositol 4,5-bisphosphate => 1-Phosphatidyl-1D-myo-inositol 5-phosphate. 1-Phosphatidyl-D-myo-inositol 4,5-bisphosphate + H2O <=> 1-Phosphatidyl-1D-myo-inositol 5-phosphate + Orthophosphate (R08981, EC 3.1.3.78). Catalysed by phosphatidylinositol-4,5-bisphosphate 4-phosphatase: pip4p2 (117477512), 117497656, pip4p1a (117500341).
Phosphatidylinositol-3,4,5-trisphosphate => 1-Phosphatidyl-1D-myo-inositol 3,4-bisphosphate. Phosphatidylinositol-3,4,5-trisphosphate + H2O <=> 1-Phosphatidyl-1D-myo-inositol 3,4-bisphosphate + Orthophosphate (R09827, EC 3.1.3.36, 3.1.3.86). Catalysed by inositol polyphosphate 5-phosphatase INPP5B/F: ocrl, inpp5b; phosphatidylinositol-3,4,5-trisphosphate 5-phosphatase 1: inpp5d (117491050); phosphatidylinositol-3,4,5-trisphosphate 5-phosphatase 2: inppl1a (117470332), inppl1b (117487404); inositol polyphosphate 5-phosphatase INPP5E: inpp5e; synaptojanin: synj1.
1-Phosphatidyl-1D-myo-inositol 3,4-bisphosphate => 1-Phosphatidyl-1D-myo-inositol 4-phosphate. 1-Phosphatidyl-1D-myo-inositol 3,4-bisphosphate + H2O <=> 1-Phosphatidyl-1D-myo-inositol 4-phosphate + Orthophosphate (R06875, EC 3.1.3.64). Catalysed by myotubularin: 117497584, 117497599.
1-Phosphatidyl-1D-myo-inositol 4-phosphate => 1,2-Diacyl-sn-glycerol + 1D-myo-Inositol 1,4-bisphosphate. 1-Phosphatidyl-1D-myo-inositol 4-phosphate + H2O <=> 1D-myo-Inositol 1,4-bisphosphate + 1,2-Diacyl-sn-glycerol (R10952, EC 3.1.4.11). Catalysed by phosphatidylinositol phospholipase C, gamma-1: plcg1, 117495768; phosphatidylinositol phospholipase C, delta: 117473330, 117485660, 117488332, plcd3a, plcd1a, 117498928; phosphatidylinositol phospholipase C, beta: plcb2, 117487187, plcb3, 117498340, plcb1l; phosphatidylinositol phospholipase C, gamma-2: plcg2; phosphatidylinositol phospholipase C, epsilon: plce1; phosphatidylinositol phospholipase C, zeta: 117495003.
1-Phosphatidyl-1D-myo-inositol 4-phosphate => 1-Phosphatidyl-D-myo-inositol. 1-Phosphatidyl-1D-myo-inositol 4-phosphate + H2O <=> 1-Phosphatidyl-D-myo-inositol + Orthophosphate (R11680, EC 3.1.3.-). Catalysed by phosphatidylinositol 4-phosphatase: 117470713, sacm1la (117479232); phosphatidylinositol 4-phosphatase: inpp5f (117499608).
1-Phosphatidyl-D-myo-inositol => 1-Phosphatidyl-1D-myo-inositol 5-phosphate. ATP + 1-Phosphatidyl-D-myo-inositol <=> ADP + 1-Phosphatidyl-1D-myo-inositol 5-phosphate (R10951, EC 2.7.1.150). Catalysed by 1-phosphatidylinositol-3-phosphate 5-kinase: pikfyve.

## Other genes on the map
calm3a (117470307): calmodulin 3a (phosphorylase kinase, delta) isoform X1 [K02183]
117470640: calmodulin-like protein 4 [K02183]
117471584: calmodulin-like protein 4 [K02183]
calm2a (117476230): calmodulin 2a (phosphorylase kinase, delta) [K02183]
calm1a (117486732): calmodulin-1a [K02183]
117489638: LOW QUALITY PROTEIN: calglandulin-like [K02183]
117498375: calmodulin-1 [K02183]
prkcaa (117474546): protein kinase C, alpha, a [K02677; EC 2.7.11.13]
si:ch73-374l24.1 (117492635): protein kinase C alpha type isoform X1 [K02677; EC 2.7.11.13]
itpr1b (117475423): inositol 1,4,5-trisphosphate receptor type 1 isoform X1 [K04958]
117489538: inositol 1,4,5-triphosphate receptor type 1 [K04958]
itpr2 (117491304): inositol 1,4,5-triphosphate receptor type 2 [K04959]
itpr3 (117478580): inositol 1,4,5-triphosphate receptor type 3 [K04960]
bpnt2 (117473872): inositol monophosphatase 3 [K15759; EC 3.1.3.7]
117481636: protein kinase C beta type isoform X1 [K19662; EC 2.7.11.13]
117492333: protein kinase C beta type-like isoform X1 [K19662; EC 2.7.11.13]
prkcg (117480431): protein kinase C gamma type [K19663; EC 2.7.11.13]
